# Tryptophan metabolism - Clostridium gasigenes
KEGG pathway cgas00380
Organism: Clostridium gasigenes (Prokaryotes > Bacteria > Clostridia > Clostridium)
Derived from the reference map by orthology, which does not show that the pathway is active here.
Class: Metabolism > Amino acid metabolism

[Reactions]
  3-Hydroxyanthranilate => Cinnavalininate. 2 3-Hydroxyanthranilate + 4 Oxygen <=> Cinnavalininate + 2 Superoxide + 2 Hydrogen peroxide + 2 H+ (R02670, EC 1.11.1.21). Catalysed by catalase-peroxidase: katG (J1C67_10955).
  Indole-3-acetaldehyde => Indole-3-acetate. Indole-3-acetaldehyde + NAD+ + H2O <=> Indole-3-acetate + NADH + H+ (R02678, EC 1.2.1.3). Catalysed by aldehyde dehydrogenase (NAD+): J1C67_04200, J1C67_16445.
  Acetoacetyl-CoA => Acetyl-CoA. 2 Acetyl-CoA <=> CoA + Acetoacetyl-CoA (R00238, EC 2.3.1.9). Catalysed by acetyl-CoA C-acetyltransferase: J1C67_03535.
  5-Hydroxyindoleacetaldehyde => 5-Hydroxyindoleacetate. 5-Hydroxyindoleacetaldehyde + NAD+ + H2O <=> 5-Hydroxyindoleacetate + H+ + NADH (R04903, EC 1.2.1.3). Catalysed by aldehyde dehydrogenase (NAD+): J1C67_04200, J1C67_16445.
